ARIH1: predicted functional interactions
Reactome functional interaction network. Organism: Homo sapiens.

ARIH1 has a predicted functional interaction (classifier score) with ARIH2 (0.91), BIRC6 (0.91), BRCA1 (0.92), BTBD1 (0.88), FBXO21 (0.91), FBXO3 (0.91), KCTD10 (0.91), RNF138 (0.91), TRIM9 (0.89), UBE2D1 (0.92), UBE2E2 (0.91), UBE2L3 (0.97), UBE2L5 (0.97), UHRF1 (0.92).